Organism: Lacimicrobium alkaliphilum. Proteins placed by automatic annotation (unreviewed entries).

Sub-pathway: betaine aldehyde from choline (cytochrome c reductase route)
Step 1 of 1: choline dehydrogenase (EC 1.1.99.1). Genes: AT746_15650 (A0A0U2RSX1)
  choline + A = betaine aldehyde + AH2 [RHEA:17433]

Pathway: betaine biosynthesis via choline pathway (amine and polyamine biosynthesis) in Lacimicrobium alkaliphilum.
